Glyoxylate cycle in Trematosphaeria pertusa

Class: Carbohydrate metabolism. Proteins placed by automatic annotation (unreviewed entries).

Sub-pathway: (S)-malate from isocitrate
Step 2 of 2: malate synthase (EC 2.3.3.9). Genes: BU26DRAFT_412791 (A0A6A6J5I2)
  glyoxylate + acetyl-CoA + H2O = (S)-malate + CoA + H(+) [RHEA:18181]
